triacylglycerol degradation

Organism: Arabidopsis lyrata
Source: AlyrataCyc enzyme list, placed on PMN pathways by enzyme name (computationally predicted pathway/genome database)

Reaction steps:
1. a triacyl-sn-glycerol + H2O => a 1,2-diacyl-sn-glycerol + a fatty acid + H+ (EC 3.1.1.34, 3.1.1.3; TRIACYLGLYCEROL-LIPASE-RXN)
   enzyme: TGL1, encoded by AL7G47330, AL7G43720, AL7G37820, AL7G38860, AL7G46550, AL6G13630, AL6G19110, AL6G26550, AL6G29680, AL6G33920, AL7G52050, AL7G12240, AL6G13390, AL6G45040, AL7G23710, AL6G52970, AL3G27130, AL5G13750, AL6G19120, AL3G14260, AL3G26690, AL3G42220, AL3G18700, AL4G13530, AL3G29150, AL6G31140, AL4G25170, AL507U10020, AL6G18930, AL1G25620, AL3G46940, AL1G48280, AL4G15110, AL4G26790, AL2G17730, AL989U10030, AL4G25430, AL2G35890, AL2G35900, AL2G35940, AL2G34340, AL1G47670, AL2G35920, AL5G13760, AL4G25050, AL2G35930, AL4G41240, AL5G30550, AL5G38620, AL1G32960, AL2G31210, AL2G33390, AL2G35910, AL2G30860, AL4G37970, AL1G32940, AL5G33980, AL2G17780, AL1G43490, AL1G16810, AL1G17030, AL1G21660, AL1G43480, AL2G33750, AL8G12560, AL1G59320, AL1G15700, AL4G41630, AL8G19660, AL4G44070, AL1G32970, AL1G37120, AL8G40260, AL8G12980, AL1G32950, AL8G12570, AL8G17920, AL1G52860, AL1G15720, AL8G44322, AL1G66580, AL4G26940, AL1G32930, AL8G30530, AL1G30890, AL1G44300, AL7G38840, AL7G26040, AL6G19820, AL7G46510, AL6G24860, AL7G35200
   enzyme: TriacylGlycerol Lipase, encoded by AL3G26490, AL3G26480, AL3G26500, AL1G62720, AL1G30490, AL1G62710, AL1G62730
2. a 1,2-diacyl-sn-glycerol + H2O => a 2-acylglycerol + a fatty acid + H+ (EC 3.1.1.116, 3.1.1.79, 3.1.1.34; RXN-1602)
   no enzyme is linked to this step in the database
3. a 2-acylglycerol + H2O => glycerol + a fatty acid + H+ (EC 3.1.1.23, 3.1.1.79; RXN-7952)
   enzyme: 2-monoacylglycerol acylhydrolase, encoded by AL7G35730, AL7G14460, AL1G18720, AL1G29690, AL2G33250, AL2G32290, AL2G38550, AL1G16240, AL4G26290, AL1G31590, AL1G30780

Genes (110): AL7G47330, AL7G43720, AL7G37820, AL7G38860, AL7G46550, AL6G13630, AL6G19110, AL6G26550, AL6G29680, AL6G33920, AL7G52050, AL7G12240, AL6G13390, AL6G45040, AL7G23710, AL6G52970, AL3G27130, AL5G13750, AL6G19120, AL3G14260, AL3G26490, AL3G26690, AL3G42220, AL3G18700, AL3G26480, AL4G13530, AL3G29150, AL6G31140, AL4G25170, AL507U10020, AL6G18930, AL3G26500, AL1G25620, AL3G46940, AL1G48280, AL1G62720, AL4G15110, AL4G26790, AL2G17730, AL989U10030, AL4G25430, AL2G35890, AL2G35900, AL2G35940, AL2G34340, AL1G30490, AL1G47670, AL2G35920, AL5G13760, AL1G62710, AL4G25050, AL2G35930, AL4G41240, AL5G30550, AL5G38620, AL1G32960, AL2G31210, AL2G33390, AL2G35910, AL2G30860, AL4G37970, AL1G32940, AL5G33980, AL2G17780, AL1G43490, AL1G16810, AL1G17030, AL1G21660, AL1G43480, AL2G33750, AL8G12560, AL1G59320, AL1G15700, AL4G41630, AL8G19660, AL4G44070, AL1G32970, AL1G37120, AL1G62730, AL8G40260, AL8G12980, AL1G32950, AL8G12570, AL8G17920, AL1G52860, AL1G15720, AL8G44322, AL1G66580, AL4G26940, AL1G32930, AL8G30530, AL1G30890, AL1G44300, AL7G38840, AL7G26040, AL6G19820, AL7G46510, AL6G24860, AL7G35200, AL7G35730, AL7G14460, AL1G18720, AL1G29690, AL2G33250, AL2G32290, AL2G38550, AL1G16240, AL4G26290, AL1G31590, AL1G30780

Identifier: LIPAS-PWY
Synonyms: triacylglyceride degradation; triacylglycerol hydrolysis; lipolysis
Pathway class: Fatty Acid and Lipid Degradation
Linked pathways: a 1-monoglyceride -> monoacylglycerol metabolism; a triglyceride -> diacylglycerol and triacylglycerol biosynthesis
Evidence in the reference record: computational

Summary (from the reference record of this pathway):
Triacylglycerol (TAG) degradation is critical to many plants for which lipids rather than carbohydrates are the major seed storage reserves. The breakdown of the seed storage lipid provides carbon skeletons and energy that can drive postgerminative plant growth before the plant root system and photosynthetic capacity are fully established. TAG degradation occurs in the seed oil body where TAG is deposited and stored. The liberated free fatty acids are transported to glyoxysomes where they are converted to acetyl-CoAs via the beta oxidation pathway (fatty acid β-oxidation II (peroxisome)). The acetyl-CoAs are eventually converted to carbohydrates via glyoxylate cycle (superpathway of glyoxylate cycle and fatty acid degradation). It is generally thought that the hydrolytic attack of TAG primarily occurs at the sn-1 or sn-3 positions but not the sn-2 position. Sn-2 monoacylglycerols are naturally racemized to sn-1 monoacylglycerols to be completely hydrolyzed by monoacylglycerol lipases (pg255 in). Despite the importance of the pathway for plants, there is still not much known about the plant enzymes and genes of the pathway, especially di- and mono-acylglycerol lipases. To date, only an Arabidopsis triacylglycerol lipase has been biochemically and genetically proven to play a role in the breakdown of seed storage TAG during seed germination.
